C1ql2
Organism: Mus musculus (translated from human by orthology)
Evidence: text mining, prediction, high-throughput screens or automatic expansion of pathway diagrams; not curated as such by hand
Identifier: Q8CFR0
Protein name: Complement C1q-like protein 2

Text-mined or predicted regulation:
- Transcription factors without a cited paper, each regulates transcription of C1ql2: Cebpa, Ctcf, E2f1, Egr1, Foxa1, Hnf4a, Mitf, Sox2, Stat1, Tfap2c [PAZAR, DoRothEA confidence D]; Mbd2 [ReMap, DoRothEA confidence D]